A KEGG organism pathway
Organism: Micromonas pusilla (Eukaryotes > Plants > Green algae > Mamiellophyceae)
Projected from a reference pathway through KEGG orthologs, so not all of it need apply to this organism.

## Reactions
  OPC8-CoA => trans-2-Enoyl-OPC8-CoA. OPC8-CoA + FAD <=> trans-2-Enoyl-OPC8-CoA + FADH2 (R07888, EC 1.3.3.6). Catalysed by acyl-CoA oxidase: MICPUCDRAFT_31340, MICPUCDRAFT_50689.
  trans-2-Enoyl-OPC8-CoA => 3-Oxo-OPC8-CoA. 3-Hydroxy-OPC8-CoA <=> trans-2-Enoyl-OPC8-CoA + H2O (R07889, EC 4.2.1.17). Catalysed by enoyl-CoA hydratase/3-hydroxyacyl-CoA dehydrogenase: MICPUCDRAFT_45151.
  trans-2-Enoyl-OPC8-CoA => 3-Oxo-OPC8-CoA. 3-Hydroxy-OPC8-CoA + NAD+ <=> 3-Oxo-OPC8-CoA + NADH + H+ (R07890, EC 1.1.1.211, 1.1.1.35). Catalysed by enoyl-CoA hydratase/3-hydroxyacyl-CoA dehydrogenase: MICPUCDRAFT_45151.
  3-Oxo-OPC8-CoA => OPC6-CoA. OPC6-CoA + Acetyl-CoA <=> CoA + 3-Oxo-OPC8-CoA (R07891, EC 2.3.1.16). Catalysed by acetyl-CoA acyltransferase 1: MICPUCDRAFT_44754.
  OPC6-CoA => trans-2-Enoyl-OPC6-CoA. OPC6-CoA + FAD <=> trans-2-Enoyl-OPC6-CoA + FADH2 (R07892, EC 1.3.3.6). Catalysed by acyl-CoA oxidase: MICPUCDRAFT_31340, MICPUCDRAFT_50689.
  trans-2-Enoyl-OPC6-CoA => 3-Oxo-OPC6-CoA. 3-Hydroxy-OPC6-CoA <=> trans-2-Enoyl-OPC6-CoA + H2O (R07893, EC 4.2.1.17). Catalysed by enoyl-CoA hydratase/3-hydroxyacyl-CoA dehydrogenase: MICPUCDRAFT_45151.
  trans-2-Enoyl-OPC6-CoA => 3-Oxo-OPC6-CoA. 3-Hydroxy-OPC6-CoA + NAD+ <=> 3-Oxo-OPC6-CoA + NADH + H+ (R07894, EC 1.1.1.211, 1.1.1.35). Catalysed by enoyl-CoA hydratase/3-hydroxyacyl-CoA dehydrogenase: MICPUCDRAFT_45151.
  3-Oxo-OPC6-CoA => OPC4-CoA. OPC4-CoA + Acetyl-CoA <=> CoA + 3-Oxo-OPC6-CoA (R07895, EC 2.3.1.16). Catalysed by acetyl-CoA acyltransferase 1: MICPUCDRAFT_44754.
  OPC4-CoA => trans-2-Enoyl-OPC4-CoA. OPC4-CoA + FAD <=> trans-2-Enoyl-OPC4-CoA + FADH2 (R07896, EC 1.3.3.6). Catalysed by acyl-CoA oxidase: MICPUCDRAFT_31340, MICPUCDRAFT_50689.
  trans-2-Enoyl-OPC4-CoA => 3-Oxo-OPC4-CoA. 3-Hydroxy-OPC4-CoA <=> trans-2-Enoyl-OPC4-CoA + H2O (R07897, EC 4.2.1.17). Catalysed by enoyl-CoA hydratase/3-hydroxyacyl-CoA dehydrogenase: MICPUCDRAFT_45151.
  trans-2-Enoyl-OPC4-CoA => 3-Oxo-OPC4-CoA. 3-Hydroxy-OPC4-CoA + NAD+ <=> 3-Oxo-OPC4-CoA + NADH + H+ (R07898, EC 1.1.1.211, 1.1.1.35). Catalysed by enoyl-CoA hydratase/3-hydroxyacyl-CoA dehydrogenase: MICPUCDRAFT_45151.
  3-Oxo-OPC4-CoA => (+)-7-Isojasmonic acid CoA. (+)-7-Isojasmonic acid CoA + Acetyl-CoA <=> CoA + 3-Oxo-OPC4-CoA (R07899, EC 2.3.1.16). Catalysed by acetyl-CoA acyltransferase 1: MICPUCDRAFT_44754.
  (9Z,12Z,15Z)-Octadecatrienoic acid => Stearidonic acid. (9Z,12Z,15Z)-Octadecatrienoic acid + Reduced acceptor + Oxygen <=> Stearidonic acid + Acceptor + 2 H2O (R07861, EC 1.14.19.-). Catalysed by acyl-CoA 6-desaturase (Delta-6 desaturase): MICPUCDRAFT_32578.
  Phosphatidylcholine => (9Z,12Z,15Z)-Octadecatrienoic acid. Phosphatidylcholine + H2O <=> 1-Acyl-sn-glycero-3-phosphocholine + (9Z,12Z,15Z)-Octadecatrienoic acid (R07859, EC 3.1.1.4). Catalysed by secretory phospholipase A2: MICPUCDRAFT_56482; TAG lipase / steryl ester hydrolase / phospholipase A2 / LPA acyltransferase: MICPUCDRAFT_3862, MICPUCDRAFT_49122.

This pathway is alpha-Linolenic acid metabolism - Micromonas pusilla.
KEGG pathway mpp00592
Class: Metabolism > Lipid metabolism
